Organism: Puccinia striiformis. Proteins placed by automatic annotation (unreviewed entries).

Sub-pathway: nicotinate D-ribonucleotide from nicotinate
Step 1 of 1: nicotinate phosphoribosyltransferase (EC 6.3.4.21). Genes: PSHT_01578 (A0A2S4WKG9)
  5-phospho-alpha-D-ribose 1-diphosphate + nicotinate + ATP + H2O = nicotinate beta-D-ribonucleotide + ADP + phosphate + diphosphate [RHEA:36163]

Sub-pathway: quinolinate from L-kynurenine
Step 1 of 3: kynurenine 3-monooxygenase (EC 1.14.13.9). Genes: BNA4 (PSTT_06529, A0A2S4VJX9)
  L-kynurenine + NADPH + O2 + H(+) = 3-hydroxy-L-kynurenine + NADP(+) + H2O [RHEA:20545]
Step 2 of 3: kynureninase (EC 3.7.1.3). Genes: BNA5 (PSTT_08674, A0A2S4VBJ0), BNA5 (PSHT_08790, A0A2S4VLE4)
  L-kynurenine + H2O = anthranilate + L-alanine + H(+) [RHEA:16813]
  3-hydroxy-L-kynurenine + H2O = 3-hydroxyanthranilate + L-alanine + H(+) [RHEA:25143]
Step 2 of 3: kynureninase (EC 3.7.1.3). Genes: BNA5 (PSTT_09758, A0A2S4V6Y6)
  3-hydroxy-L-kynurenine + H2O = 3-hydroxyanthranilate + L-alanine + H(+) [RHEA:25143]
  L-kynurenine + H2O = anthranilate + L-alanine + H(+) [RHEA:16813]
Step 3 of 3: 3-hydroxyanthranilate 3,4-dioxygenase (EC 1.13.11.6). Genes: BNA1 (PSTT_12121, A0A2S4UXQ2), BNA1 (PSHT_01357, A0A2S4WKS3), BNA1 (PSHT_01363, A0A2S4WL20)
  3-hydroxyanthranilate + O2 = (2Z,4Z)-2-amino-3-carboxymuconate 6-semialdehyde [RHEA:17953]

Sub-pathway: nicotinate D-ribonucleotide from quinolinate
Step 1 of 1: nicotinate-nucleotide diphosphorylase (carboxylating) (EC 2.4.2.19). Genes: PSTT_08854 (A0A2S4VAQ2), PSHT_00707 (A0A2S4WME2)
  nicotinate beta-D-ribonucleotide + CO2 + diphosphate = quinolinate + 5-phospho-alpha-D-ribose 1-diphosphate + 2 H(+) [RHEA:12733]

Sub-pathway: deamido-NAD(+) from nicotinate D-ribonucleotide
Step 1 of 1: nicotinate-nucleotide adenylyltransferase (EC 2.7.7.18); nicotinamide-nucleotide adenylyltransferase (EC 2.7.7.1). Genes: PSTT_16778 (A0A2S4UBC1)
  nicotinate beta-D-ribonucleotide + ATP + H(+) = deamido-NAD(+) + diphosphate [RHEA:22860]
  beta-nicotinamide D-ribonucleotide + ATP + H(+) = diphosphate + NAD(+) [RHEA:21360]

Sub-pathway: NAD(+) from deamido-NAD(+) (L-Gln route)
Step 1 of 1: NAD(+) synthase (glutamine-hydrolyzing) (EC 6.3.5.1). Genes: PSHT_07282 (A0A2S4VZA7), PSTT_02501 (A0A2S4VZN9)
  deamido-NAD(+) + L-glutamine + ATP + H2O = L-glutamate + AMP + diphosphate + NAD(+) + H(+) [RHEA:24384]

Not placed at a step:
Other members. Genes: PSHT_11225 (A0A2S4V467), PSTT_08863 (A0A2S4VAP1), BNA4 (PSHT_02447, A0A2S4WI52)

Pathway: NAD(+) biosynthesis (cofactor biosynthesis) in Puccinia striiformis.
